Citric Acid Cycle in Burkholderia mallei ATCC 23344
Subsystem of EMBL GEMs Burkholderia mallei ATCC 23344, a genome-scale metabolic model of Burkholderia mallei ATCC 23344. It holds 12 reactions and 18 genes.
The model file names no subsystems; reactions are grouped by the subsystem or pathway that their identifiers have in BiGG, VMH, KEGG or MetaCyc, so a group may be only a fragment of its pathway.

reaction | equation | compartment | EC | gene rule | PMID
AKGDb: Oxoglutarate dehydrogenase (dihydrolipoamide S-succinyltransferase) | CoA + S Succinyldihydrolipoamide -> Succinyl-CoA + Dihydrolipoamide | cytosol | 2.3.1.61 | YP_102750.1 | -
SUCOAS: Succinyl-CoA synthetase (ADP-forming) | ATP + CoA + Succinate <-> ADP + Phosphate + Succinyl-CoA | cytosol | 6.2.1.5 | YP_102101.1 and YP_102102.1 | -
FUM: Fumarase | Fumarate + H2O <-> L-Malate | cytosol | 4.2.1.2 | YP_102295.1 or YP_106350.1 | -
MDH: Malate dehydrogenase | L-Malate + NAD+ <-> H+ + NADH + Oxaloacetate | cytosol | 1.1.1.37 | YP_106310.1 | -
CS: Citrate synthase | Acetyl-CoA + H2O + Oxaloacetate -> Citrate + CoA + H+ | cytosol | 2.3.3.3 | YP_103822.1 or YP_106303.1 | -
ACONT: Aconitase | Citrate <-> Isocitrate | cytosol | 4.2.1.3 | YP_106314.1 | -
ACONTb: Aconitase (half-reaction B, Isocitrate hydro-lyase) | Cis-Aconitate + H2O <-> Isocitrate | cytosol | 4.2.1.3 | YP_106314.1 | -
ICDHyr: Isocitrate dehydrogenase (NADP) | Isocitrate + NADP+ <-> 2-Oxoglutarate + CO2 + NADPH | cytosol | 1.1.1.42 | YP_102289.1 | -
AKGDH: 2-Oxogluterate dehydrogenase | 2-Oxoglutarate + CoA + NAD+ -> CO2 + NADH + Succinyl-CoA | cytosol | 2.3.1.61 | (YP_102749.1 and YP_102750.1 and YP_102751.1) or (YP_102750.1 and YP_102751.1 and YP_103339.1) | -
ACONTa: Aconitase (half-reaction A, Citrate hydro-lyase) | Citrate <-> Cis-Aconitate + H2O | cytosol | 4.2.1.3 | YP_106314.1 | -
CITL: Citrate lyase | Citrate -> Acetate + Oxaloacetate | cytosol | 4.1.3.6 | YP_106225.1 | -
SUCD1: Succinate dehydrogenase | FADH2 + Fumarate -> FAD + Succinate | cytosol | 1.3.5.1 | YP_106305.1 and YP_106306.1 and YP_106307.1 and YP_106308.1 | -